A KEGG organism pathway
Organism: Sphingomonas lacunae (Prokaryotes > Bacteria > Alphaproteobacteria > Sphingomonas)
Genes are placed on KEGG's reference pathway by orthology. The organism may not use every step.

## Interactions and regulation (reference wiring, genes placed by orthology)
  GV829_06455 [MMAB] activates Cob(II)alamin by binding.
  Cobamide coenzyme activates scpA.

## Genes
  GV829_06455: cob(I)yrinic acid a,c-diamide adenosyltransferase [K00798; EC 2.5.1.17]
  scpA (GV829_12130): methylmalonyl-CoA mutase [K01847; EC 5.4.99.2]
  metH (GV829_01175): methionine synthase [K00548; EC 2.1.1.13]
  GV829_01180: 5-methyltetrahydrofolate--homocysteine methyltransferase [K00548; EC 2.1.1.13]

Name of this pathway: Cobalamin transport and metabolism - Sphingomonas lacunae
KEGG pathway slan04980
Class: Organismal Systems > Digestive system
